# Lipid metabolism > glycerolipid metabolism > phosphatidylglycerol biosynthesis > phosphatidylglycerophosphate phosphatase (PGPP)

Organism: Oryza sativa Japonica Group
Source: MapMan bin assignment (MapMan store resource 541)

Genes assigned to this bin (1):
- LOC4325633 (phosphatidylglycerophosphate phosphatase 1, chloroplastic/mitochondrial)

Identifier: 5.2.7.3
Parent bin: Lipid metabolism > glycerolipid metabolism > phosphatidylglycerol biosynthesis
